Organism: Daucus carota
Source: MapMan bin assignment (PLAZA 5.0)

Genes assigned to this bin (2):
- DCAR_011521
- DCAR_001706

MapMan bin: Cell wall organisation > hemicellulose > xylan > modification and degradation > glucuronoxylan 4-O-methyltransferase
Identifier: 21.2.2.2.3
Parent bin: Cell wall organisation > hemicellulose > xylan > modification and degradation
